Tetrahydrofolate interconversion in Mesorhizobium sanjuanii

Class: One-carbon metabolism. Proteins placed by automatic annotation (unreviewed entries).

Member: glycine hydroxymethyltransferase (EC 2.1.2.1); D-alanine 2-hydroxymethyltransferase (EC 2.1.2.7). Genes: glyA (CN311_13065, A0A2A6FG66)
  (6R)-5,10-methylene-5,6,7,8-tetrahydrofolate + glycine + H2O = (6S)-5,6,7,8-tetrahydrofolate + L-serine [RHEA:15481]
  (6R)-5,10-methylene-5,6,7,8-tetrahydrofolate + D-alanine + H2O = 2-methylserine + (6S)-5,6,7,8-tetrahydrofolate [RHEA:10064]
Member: methylenetetrahydrofolate reductase (NADH) (EC 1.5.1.54); methylenetetrahydrofolate reductase [NAD(P)H] (EC 1.5.1.20). Genes: CN311_31455 (A0A2A6F616), metF (CN311_30280, A0A2A6F6S9)
  (6S)-5-methyl-5,6,7,8-tetrahydrofolate + NAD(+) = (6R)-5,10-methylene-5,6,7,8-tetrahydrofolate + NADH + H(+) [RHEA:19821]
Member: formate--tetrahydrofolate ligase (EC 6.3.4.3). Genes: fhs (CN311_05520, A0A2A6FKB0)
  (6S)-5,6,7,8-tetrahydrofolate + formate + ATP = (6R)-10-formyltetrahydrofolate + ADP + phosphate [RHEA:20221]
Member: methylenetetrahydrofolate dehydrogenase (NADP(+)) (EC 1.5.1.5); methenyltetrahydrofolate cyclohydrolase (EC 3.5.4.9). Genes: folD (CN311_21565, A0A2A6FBJ1), folD (CN311_04565, A0A2A6FKV2)
  (6R)-5,10-methylene-5,6,7,8-tetrahydrofolate + NADP(+) = (6R)-5,10-methenyltetrahydrofolate + NADPH [RHEA:22812]
  (6R)-5,10-methenyltetrahydrofolate + H2O = (6R)-10-formyltetrahydrofolate + H(+) [RHEA:23700]
